MapMan bin: Multi-process regulation > SnRK1-kinase regulatory system > SnRK1 protein kinase complex > regulatory subunit gamma
Species: Secale cereale
Database: MapMan bin assignment (PLAZA 5.0)
Identifier: 27.3.1.3
Parent bin: Multi-process regulation > SnRK1-kinase regulatory system > SnRK1 protein kinase complex

Genes assigned to this bin (4):
- GWHGASIY008618
- GWHGASIY017689
- GWHGASIY007426
- GWHGASIY015309
